Organism: Bacillus zhangzhouensis. Proteins placed by automatic annotation (unreviewed entries).

Member: thymidylate synthase (EC 2.1.1.45). Genes: thyA (BA70_13850, A0A081LDT2)
  dUMP + (6R)-5,10-methylene-5,6,7,8-tetrahydrofolate = 7,8-dihydrofolate + dTMP [RHEA:12104]

Pathway: dTTP biosynthesis (pyrimidine metabolism) in Bacillus zhangzhouensis.
